MapMan bin: Cell division > cell cycle organisation > cell cycle control > MuvB/DREAM regulatory complexes > component TCX5/6
Species: Glycine max
Database: MapMan bin assignment (MapMan store resource 533)
Identifier: 13.2.1.9.3
Parent bin: Cell division > cell cycle organisation > cell cycle control > MuvB/DREAM regulatory complexes

Genes assigned to this bin (6):
LOC100818116 LOC100786353 LOC100811459 LOC100777327 LOC100777698 LOC100812944
